One subsystem of EMBL GEMs Streptomyces puniciscabiei TW1S1, a genome-scale metabolic model of Streptomyces puniciscabiei TW1S1: 6 reactions and 6 genes.
The model file names no subsystems; reactions are grouped by the subsystem or pathway that their identifiers have in BiGG, VMH, KEGG or MetaCyc, so a group may be only a fragment of its pathway.

1. 4 hydroxybenzoate NADPHoxygen oxidoreductase  3 hydroxylating, EC 1.14.13.33
   4-Hydroxybenzoate + H+ + NADPH + O2 => H2O + NADP+ + 3,4-Dihydroxybenzoate  (cytosol)
   Genes: WP_069780426.1

2. Protocatechuate 3 4 dioxygenase, EC 1.13.11.3
   O2 + 3,4-Dihydroxybenzoate => 2 H+ + Cis,cis-Butadiene-1,2,4-tricarboxylate  (cytosol)
   Genes: WP_069777432.1 and WP_069777433.1

3. MUCCY kt, EC 5.5.1.2
   H+ + Cis,cis-Butadiene-1,2,4-tricarboxylate => 4-Carboxymuconolactone  (cytosol)
   Genes: WP_069777434.1

4. 4CMLCL kt, EC 4.1.1.44
   H+ + 4-Carboxymuconolactone => CO2 + 5-Oxo-4,5-dihydrofuran-2-acetate  (cytosol)

5. 3-oxoadipate enol-lactone hydrolase, EC 3.1.1.24
   H2O + 5-Oxo-4,5-dihydrofuran-2-acetate => H+ + 3-Oxoadipate  (cytosol)
   Genes: WP_069777866.1 or WP_069782724.1

6. 3-oxoadipate CoA-transferase, EC 2.8.3.6
   Succinyl-CoA + 3-Oxoadipate => 3-Oxoadipyl-CoA + Succinate  (cytosol)

Genes: WP_069780426.1, WP_069777434.1, WP_069777866.1, WP_069782724.1, WP_069777432.1, WP_069777433.1

Subsystem: Aromatic Compounds Degradation, B Ketoadipate pathway